DTDP-L-rhamnose biosynthesis in Sphingobium subterraneum

Class: Carbohydrate biosynthesis. Proteins placed by automatic annotation (unreviewed entries).

Member: dTDP-4-dehydrorhamnose 3,5-epimerase (EC 5.1.3.13). Genes: FHS92_000394 (A0A841IVJ6)
  dTDP-4-dehydro-6-deoxy-alpha-D-glucose = dTDP-4-dehydro-beta-L-rhamnose [RHEA:16969]
Member: dTDP-4-dehydrorhamnose reductase (EC 1.1.1.133). Genes: FHS92_000395 (A0A841J2C7), FHS92_001920 (A0A841J7N5)
  dTDP-beta-L-rhamnose + NADP(+) = dTDP-4-dehydro-beta-L-rhamnose + NADPH + H(+) [RHEA:21796]
